L-methionine biosynthesis via de novo pathway in Knoellia koreensis

Class: Amino-acid biosynthesis. Proteins placed by automatic annotation (unreviewed entries).

Sub-pathway: L-homocysteine from O-succinyl-L-homoserine
Step 1 of 1. Genes: metZ (HJG52_01215, A0A849HD88)
  O-succinyl-L-homoserine + hydrogen sulfide = L-homocysteine + succinate [RHEA:27826]

Sub-pathway: L-homoserine from L-aspartate
Step 1 of 3: aspartate kinase (EC 2.7.2.4). Genes: HJG52_14435 (A0A849HBT2)
  L-aspartate + ATP = 4-phospho-L-aspartate + ADP [RHEA:23776]
Step 2 of 3: aspartate-semialdehyde dehydrogenase (EC 1.2.1.11). Genes: HJG52_14430 (A0A849HGV7), asd (HJG52_00595, A0A849HII6)
  L-aspartate 4-semialdehyde + phosphate + NADP(+) = 4-phospho-L-aspartate + NADPH + H(+) [RHEA:24284]
Step 3 of 3: homoserine dehydrogenase (EC 1.1.1.3). Genes: HJG52_07005 (A0A849HGP1)
  L-homoserine + NAD(+) = L-aspartate 4-semialdehyde + NADH + H(+) [RHEA:15757]
  L-homoserine + NADP(+) = L-aspartate 4-semialdehyde + NADPH + H(+) [RHEA:15761]

Sub-pathway: L-methionine from L-homocysteine (MetH route)
Step 1 of 1: methionine synthase (EC 2.1.1.13). Genes: metH (HJG52_02775, A0A849HJU0)
  (6S)-5-methyl-5,6,7,8-tetrahydrofolate + L-homocysteine = (6S)-5,6,7,8-tetrahydrofolate + L-methionine [RHEA:11172]

Sub-pathway: O-acetyl-L-homoserine from L-homoserine
Step 1 of 1: homoserine O-acetyltransferase (EC 2.3.1.31). Genes: metXA (HJG52_04920, A0A849HL36)
  L-homoserine + acetyl-CoA = O-acetyl-L-homoserine + CoA [RHEA:13701]
